Organism: Medicago truncatula
Source: MapMan bin assignment (PLAZA 5.0)

Genes assigned to this bin (2):
- Medtr2g030230
- Medtr8g088320

MapMan bin: Vesicle trafficking > post-Golgi trafficking > coat protein recruiting > ARF-GTPase activation > class III ARF-GAP protein
Identifier: 22.3.2.3.3
Parent bin: Vesicle trafficking > post-Golgi trafficking > coat protein recruiting > ARF-GTPase activation
